Protein homeostasis > ubiquitin-proteasome system > ubiquitin-fold protein conjugation > Cullin-based ubiquitylation complexes > CUL4-DDB1 E3 ubiquitin ligase complexes > COP10-DET1 module > regulator component DET1
Tarenaya hassleriana, MapMan bin assignment (PLAZA 5.0)

Identifier: 19.2.2.8.3.3.2
Parent bin: Protein homeostasis > ubiquitin-proteasome system > ubiquitin-fold protein conjugation > Cullin-based ubiquitylation complexes > CUL4-DDB1 E3 ubiquitin ligase complexes > COP10-DET1 module

Genes assigned to this bin (1):
- THA.LOC104813077
